Organism: Lachnobacterium bovis. Proteins placed by automatic annotation (unreviewed entries).

Sub-pathway: 5,6,7,8-tetrahydrofolate from 7,8-dihydrofolate
Step 1 of 1: dihydrofolate reductase (EC 1.5.1.3). Genes: SAMN02910429_02125 (A0A1H9UIU3)
  (6S)-5,6,7,8-tetrahydrofolate + NADP(+) = 7,8-dihydrofolate + NADPH + H(+) [RHEA:15009]

Pathway: tetrahydrofolate biosynthesis (cofactor biosynthesis) in Lachnobacterium bovis.
